Nucleotides and nucleic acids in Paenibacillus yonginensis DCY84
Subsystem of EMBL GEMs Paenibacillus yonginensis DCY84, a genome-scale metabolic model of Paenibacillus yonginensis DCY84. It holds 13 reactions and 6 genes.
The model file names no subsystems; reactions are grouped by the subsystem or pathway that their identifiers have in BiGG, VMH, KEGG or MetaCyc, so a group may be only a fragment of its pathway.

1. 3  nucleotidase  3  AMP (3NUCLE1), EC 3.1.3.6
   H2O + 3'-AMP → Adenosine + Phosphate  (cytosol)
   Genes: WP_068700967.1

2. 3  nucleotidase  3  UMP (3NUCLE2), EC 3.1.3.6
   H2O + 3'-UMP → Phosphate + Uridine  (cytosol)
   Genes: WP_068700967.1

3. 3  nucleotidase  3  cMP (3NUCLE3), EC 3.1.3.6
   H2O + 3'-cmp → Cytidine + Phosphate  (cytosol)
   Genes: WP_068700967.1

4. 3  nucleotidase  guanosine 3  phosphate (3NUCLE4), EC 3.1.3.6
   H2O + 3'-GMP → Guanosine + Phosphate  (cytosol)
   Genes: WP_068700967.1

5. Deoxycytidine kinase (ADADir), EC 2.7.1.145, 2.7.1.213, 2.7.1.74
   ATP + Deoxycytidine → ADP + DCMP + H+  (cytosol)
   Genes: WP_068698332.1

6. Deoxyinosine kinase (DINSK)
   ATP + Deoxyinosine → ADP + DIMP  (cytosol)
   Genes: WP_068698334.1

7. NAD kinase  GTP (NADK1), EC 2.7.1.23
   GTP + Nicotinamide adenine dinucleotide → GDP + H+ + Nicotinamide adenine dinucleotide phosphate  (cytosol)
   Genes: WP_068697589.1

8. NAD kinase  dATP (NADK2), EC 2.7.1.23
   DATP + Nicotinamide adenine dinucleotide → DADP + H+ + Nicotinamide adenine dinucleotide phosphate  (cytosol)
   Genes: WP_068697589.1

9. NAD kinase  dGTP (NADK3), EC 2.7.1.23
   DGTP + Nicotinamide adenine dinucleotide → DGDP + H+ + Nicotinamide adenine dinucleotide phosphate  (cytosol)
   Genes: WP_068697589.1

10. NAD kinase  dCTP (NADK4), EC 2.7.1.23
   DCTP + Nicotinamide adenine dinucleotide → DCDP + H+ + Nicotinamide adenine dinucleotide phosphate  (cytosol)
   Genes: WP_068697589.1

11. NAD kinase  dTTP (NADK5), EC 2.7.1.23
   DTTP + Nicotinamide adenine dinucleotide → DTDP + H+ + Nicotinamide adenine dinucleotide phosphate  (cytosol)
   Genes: WP_068697589.1

12. Phosphoribosylformylglycinamidine synthase (PRFGS_1), EC 6.3.5.3
   ATP + N2-Formyl-N1-(5-phospho-D-ribosyl)glycinamide + L-Glutamine + H2O → ADP + 2-(Formamido)-N1-(5-phospho-D-ribosyl)acetamidine + L-Glutamate + 2 H+ + Phosphate  (cytosol)

13. Uricase (URIC), EC 1.7.3.3
   2 H2O + O2 + Urate → Allantoin + CO2 + Hydrogen peroxide  (cytosol)
   Genes: WP_068693544.1 or WP_068693546.1